Organism: Pseudomonas moraviensis. Proteins placed by automatic annotation (unreviewed entries).

Sub-pathway: xanthine from guanine
Step 1 of 1: guanine deaminase (EC 3.5.4.3). Genes: guaD (CKQ80_04330, A0A2A2PGH4)
  guanine + H2O + H(+) = xanthine + NH4(+) [RHEA:14665]

Pathway: guanine degradation (purine metabolism) in Pseudomonas moraviensis.
